A KEGG organism pathway
Organism: Edwardsiella tarda (Prokaryotes > Bacteria > Enterobacteria > Edwardsiella)
Projected from a reference pathway through KEGG orthologs, so not all of it need apply to this organism.

Reaction sequence 1
1. GTP => 2,5-Diamino-6-(5-phospho-D-ribosylamino)pyrimidin-4(3H)-one. GTP + 4 H2O <=> Formate + 2,5-Diamino-6-(5-phospho-D-ribosylamino)pyrimidin-4(3H)-one + 2 Orthophosphate (R00425, EC 3.5.4.25). Catalysed by GTP cyclohydrolase II: ETAF_1885.
2. 2,5-Diamino-6-(5-phospho-D-ribosylamino)pyrimidin-4(3H)-one => 5-Amino-6-(5'-phosphoribosylamino)uracil. 2,5-Diamino-6-(5-phospho-D-ribosylamino)pyrimidin-4(3H)-one + H2O <=> 5-Amino-6-(5'-phosphoribosylamino)uracil + Ammonia (R03459, EC 3.5.4.26). Catalysed by diaminohydroxyphosphoribosylaminopyrimidine deaminase / 5-amino-6-(5-phosphoribosylamino)uracil reductase: ETAF_0907.
3. 5-Amino-6-(5'-phosphoribosylamino)uracil => 5-Amino-6-(5'-phospho-D-ribitylamino)uracil. 5-Amino-6-(5'-phospho-D-ribitylamino)uracil + NADP+ <=> 5-Amino-6-(5'-phosphoribosylamino)uracil + NADPH + H+ (R03458, EC 1.1.1.193). Catalysed by diaminohydroxyphosphoribosylaminopyrimidine deaminase / 5-amino-6-(5-phosphoribosylamino)uracil reductase: ETAF_0907.
4. 5-Amino-6-(5'-phospho-D-ribitylamino)uracil => 5-Amino-6-(1-D-ribitylamino)uracil. 5-Amino-6-(5'-phospho-D-ribitylamino)uracil + H2O <=> 5-Amino-6-(1-D-ribitylamino)uracil + Orthophosphate (R07280, EC 3.1.3.104). Catalysed by FMN hydrolase / 5-amino-6-(5-phospho-D-ribitylamino)uracil phosphatase: ETAF_0097.
5. New starting compound: D-Ribulose 5-phosphate => L-3,4-Dihydroxybutan-2-one 4-phosphate. D-Ribulose 5-phosphate <=> L-3,4-Dihydroxybutan-2-one 4-phosphate + Formate (R07281, EC 4.1.99.12). Catalysed by 3,4-dihydroxy 2-butanone 4-phosphate synthase: ETAF_0425.
6. 5-Amino-6-(1-D-ribitylamino)uracil + L-3,4-Dihydroxybutan-2-one 4-phosphate => 6,7-Dimethyl-8-(D-ribityl)lumazine. 5-Amino-6-(1-D-ribitylamino)uracil + L-3,4-Dihydroxybutan-2-one 4-phosphate <=> 6,7-Dimethyl-8-(D-ribityl)lumazine + 2 H2O + Orthophosphate (R04457, EC 2.5.1.78). Catalysed by 6,7-dimethyl-8-ribityllumazine synthase: ETAF_0908.
7. 6,7-Dimethyl-8-(D-ribityl)lumazine => Riboflavin. 2 6,7-Dimethyl-8-(D-ribityl)lumazine <=> Riboflavin + 5-Amino-6-(1-D-ribitylamino)uracil (R00066, EC 2.5.1.9). Catalysed by riboflavin synthase: ETAF_1455.
8. Riboflavin => FMN. ATP + Riboflavin <=> ADP + FMN (R00549, EC 2.7.1.26). Catalysed by riboflavin kinase / FMN adenylyltransferase: ETAF_0529.
9. FMN => FAD. ATP + FMN <=> Diphosphate + FAD (R00161, EC 2.7.7.2). Catalysed by riboflavin kinase / FMN adenylyltransferase: ETAF_0529.

Further reactions
- FMN => Riboflavin. FMN + H2O <=> Riboflavin + Orthophosphate (R00548, EC 3.1.3.102, 3.1.3.2). Catalysed by 4-phytase / acid phosphatase: ETAF_1224; acid phosphatase (class B): NMN phosphatase (ETAF_3131); acid phosphatase (class A): ETAF_1263; FMN hydrolase / 5-amino-6-(5-phospho-D-ribitylamino)uracil phosphatase: ETAF_0097.
- Riboflavin => Reduced riboflavin. Reduced riboflavin + NADP+ <=> Riboflavin + NADPH + H+ (R05707, EC 1.5.1.41). Catalysed by NAD(P)H-flavin reductase: ETAF_0131.
- FMN => Reduced FMN. Reduced FMN + NAD+ <=> FMN + NADH + H+ (R05705, EC 1.5.1.41). Catalysed by NAD(P)H-flavin reductase: ETAF_0131.
- Dimethylallyl phosphate + Reduced FMN => Prenylated FMNH2. Dimethylallyl phosphate + Reduced FMN <=> Prenylated FMNH2 + Orthophosphate (R11225, EC 2.5.1.129). Catalysed by flavin prenyltransferase: ubiX (ETAF_2178).
- Riboflavin => Reduced riboflavin. Reduced riboflavin + NAD+ <=> Riboflavin + NADH + H+ (R09750, EC 1.5.1.41). Catalysed by NAD(P)H-flavin reductase: ETAF_0131.
- Dimethylallyl diphosphate => Dimethylallyl phosphate. Dimethylallyl diphosphate + H2O <=> Dimethylallyl phosphate + Orthophosphate (R12896, EC 3.6.1.-). Catalysed by ADP-ribose diphosphatase: ETAF_0164; phosphatase NudJ: ymfB (ETAF_1851).
- Prenol => Dimethylallyl phosphate. Prenol + ATP <=> Dimethylallyl phosphate + ADP (R12897, EC 2.7.1.-). Catalysed by hydroxyethylthiazole kinase: ETAF_0986.

This pathway is Riboflavin metabolism - Edwardsiella tarda.
KEGG pathway etd00740
Class: Metabolism > Metabolism of cofactors and vitamins

Modules complete in this genome
- Riboflavin biosynthesis, plants and bacteria, GTP => riboflavin/FMN/FAD (M00125)
